AMP biosynthesis via de novo pathway in Fulvimarina pelagi HTCC2506

Class: Purine metabolism. Proteins placed by automatic annotation (unreviewed entries).

Sub-pathway: AMP from IMP
Step 1 of 2: adenylosuccinate synthase (EC 6.3.4.4). Genes: purA (FP2506_08396, Q0G667)
  IMP + L-aspartate + GTP = N(6)-(1,2-dicarboxyethyl)-AMP + GDP + phosphate + 2 H(+) [RHEA:15753]
Step 2 of 2: adenylosuccinate lyase (EC 4.3.2.2). Genes: FP2506_12974 (Q0G1A1)
  (2S)-2-[5-amino-1-(5-phospho-beta-D-ribosyl)imidazole-4-carboxamido]succinate = 5-amino-1-(5-phospho-beta-D-ribosyl)imidazole-4-carboxamide + fumarate [RHEA:23920]
  N(6)-(1,2-dicarboxyethyl)-AMP = fumarate + AMP [RHEA:16853]
